Amino acid metabolism > biosynthesis > aspartate family > aspartate-derived amino acids > aspartate kinase
Eragrostis curvula, MapMan bin assignment (PLAZA 5.0)

Identifier: 4.1.2.2.1
Parent bin: Amino acid metabolism > biosynthesis > aspartate family > aspartate-derived amino acids

Genes assigned to this bin (11):
EJB05_03575 EJB05_03572 EJB05_29936 EJB05_03545 EJB05_03573 EJB05_03610 EJB05_45820 EJB05_03574 EJB05_03544 EJB05_16448 EJB05_57113
